Sucrose metabolism in Populus tremula x Populus alba

Class: Glycan biosynthesis. Proteins placed by automatic annotation (unreviewed entries).

Other members. Genes: SUT1 (E9L7V1), SUT3 (E9L7V2), SUT4 (E9L7V3)
